Selenocysteinyl-tRNA(Sec) biosynthesis in Mola mola

Class: Aminoacyl-tRNA biosynthesis. Proteins placed by automatic annotation (unreviewed entries).

Sub-pathway: selenocysteinyl-tRNA(Sec) from L-seryl-tRNA(Sec) (archaeal/eukaryal route)
Step 2 of 2: O-phospho-L-seryl-tRNA(Sec):L-selenocysteinyl-tRNA synthase (EC 2.9.1.2). Genes: ENSMMOG00000011829.1 (A0A3Q3WKN1)
  O-phospho-L-seryl-tRNA(Sec) + selenophosphate + H2O = L-selenocysteinyl-tRNA(Sec) + 2 phosphate [RHEA:25041]
